Protein lipoylation via endogenous pathway in Limnobaculum parvum

Class: Protein modification. Proteins placed by automatic annotation (unreviewed entries).

Sub-pathway: protein N(6)-(lipoyl)lysine from octanoyl-[acyl-carrier-protein]
Step 1 of 2: lipoyl(octanoyl) transferase (EC 2.3.1.181). Genes: lipB (HYN51_03555, A0A2Y9TVF4)
  octanoyl-[ACP] + L-lysyl-[protein] = N(6)-octanoyl-L-lysyl-[protein] + holo-[ACP] + H(+) [RHEA:17665]
Step 2 of 2: lipoyl synthase (EC 2.8.1.8). Genes: lipA (HYN51_03560, A0A2Y9TW34)
  [[Fe-S] cluster scaffold protein carrying a second [4Fe-4S](2+) cluster] + N(6)-octanoyl-L-lysyl-[protein] + 2 oxidized [2Fe-2S]-[ferredoxin] + 2 S-adenosyl-L-methionine + 4 H(+) = [[Fe-S] cluster scaffold protein] + N(6)-[(R)-dihydrolipoyl]-L-lysyl-[protein] + 4 Fe(3+) + 2 hydrogen sulfide + 2 5'-deoxyadenosine + 2 L-methionine + 2 reduced [2Fe-2S]-[ferredoxin] [RHEA:16585]
